Pathway: Acarbose and validamycin biosynthesis - Parabacteroides faecis
KEGG pathway pfai00525
Organism: Parabacteroides faecis (Prokaryotes > Bacteria > Bacteroidota > Parabacteroides)
Derived from the reference map by orthology, which does not show that the pathway is active here.
Class: Metabolism > Biosynthesis of other secondary metabolites

Reactions:
- D-Glucose 1-phosphate => dTDP-glucose. dTTP + D-Glucose 1-phosphate <=> Diphosphate + dTDP-glucose (R02328, EC 2.7.7.24). Catalysed by glucose-1-phosphate thymidylyltransferase: rfbA (NXY11_06680).
- dTDP-glucose => dTDP-4-oxo-6-deoxy-D-glucose. dTDP-glucose <=> dTDP-4-oxo-6-deoxy-D-glucose + H2O (R06513, EC 4.2.1.46). Catalysed by dTDP-glucose 4,6-dehydratase: rfbB (NXY11_04740).

Compounds on the reference map, across all species:
D-Glucose 1-phosphate; dTDP-glucose; dTDP-4-amino-4,6-dideoxy-D-glucose; Acarbose; dTDP-4-oxo-6-deoxy-D-glucose; Validamycin A; 2-epi-5-epi-Valiolone; 2-epi-5-epi-Valiolone 7-phosphate; 5-epi-Valiolone 7-phosphate; 5-epi-Valiolone; 2-Keto-5-epi-valiolone; Valienone; Valienone 7-phosphate; Salbostatin; Cetoniacytone A; Validoxylamine A; alpha-D-Sedoheptulopyranose 7-phosphate; Acarbose 7IV-phosphate; 5-epi-Valiolol 7-phosphate; 1-epi-Valienol 7-phosphate; 1,7-Diphospho-1-epi-valienol; NDP-1-epi-valienol 7-phosphate; dTDP-acarviose-7-phosphate; 1-epi-Valienol 1-phosphate; NDP-1-epi-valienol; Salbostatin 6'-phosphate; Validamine 7-phosphate; Validone 7-phosphate; Validoxylamine A 7'-phosphate; 2-Amino-5-epi-valiolone; 2-Aminovalienone; Cetoniacytone B; Validamycin B; Valienol 1-phosphate; GDP-valienol; Valienol 7-phosphate

Related pathways:
- Pentose phosphate pathway; Amino sugar and nucleotide sugar metabolism
